Organism: Streptomyces griseoluteus. Proteins placed by automatic annotation (unreviewed entries).

Member: anhydro-N-acetylmuramic acid kinase (EC 2.7.1.170). Genes: anmK (E5082_22830, A0A4Z1DCV3)
  1,6-anhydro-N-acetyl-beta-muramate + ATP + H2O = N-acetyl-D-muramate 6-phosphate + ADP + H(+) [RHEA:24952]

Pathway: 1,6-anhydro-N-acetylmuramate degradation (amino-sugar metabolism) in Streptomyces griseoluteus.
